Nitrogen metabolism in Psychromonas sp. CNPT3
Subsystem of KBase model GCF_000153405.2, a genome-scale metabolic model of Psychromonas sp. CNPT3. It holds 5 reactions and 4 genes.
The model file names no subsystems; reactions are grouped by the subsystem or pathway that their identifiers have in BiGG, VMH, KEGG or MetaCyc, so a group may be only a fragment of its pathway.

1. ammonium-hydroxide:NADP+ oxidoreductase, EC 1.6.6.-, 1.7.1.15, 1.7.1.4
   3 NADH + 5 H+ + Nitrite → 2 H2O + 3 NAD + NH3  (cytosol)
   Genes: PCNPT3_RS00835 and PCNPT3_RS00830

2. carbonate hydro-lyase (carbon-dioxide-forming), EC 4.2.1.1
   H+ + H2CO3 ⇌ H2O + CO2  (cytosol)
   Genes: PCNPT3_RS09770
   KEGG R00132

3. nitric oxide, NAD(P)H2:oxygen oxidoreductase, EC 1.14.12.17
   NADH + 2 O2 + 2 NO ⇌ NAD + H+ + 2 Nitrate  (cytosol)
   Genes: PCNPT3_RS02630
   KEGG R05724

4. nitric oxide, NADPH2:oxygen oxidoreductase, EC 1.14.12.17
   NADPH + 2 O2 + 2 NO ⇌ NADP + H+ + 2 Nitrate  (cytosol)
   Genes: PCNPT3_RS02630
   KEGG R05725

5. Nitrite reductase (NAD(P)H), EC 1.7.1.4
   3 NADPH + 5 H+ + Nitrite → 2 H2O + 3 NADP + NH3  (cytosol)
   Genes: PCNPT3_RS00830 or PCNPT3_RS00835